Organism: Cytobacillus praedii. Proteins placed by automatic annotation (unreviewed entries).

Sub-pathway: UMP from uracil
Step 1 of 1: uracil phosphoribosyltransferase (EC 2.4.2.9). Genes: upp (E0Y62_06380, A0A4V2NUP1)
  UMP + diphosphate = 5-phospho-alpha-D-ribose 1-diphosphate + uracil [RHEA:13017]

Sub-pathway: UMP from uridine
Step 1 of 1: uridine/cytidine kinase (EC 2.7.1.48). Genes: udk (E0Y62_10945, A0A4R1AV81)
  uridine + ATP = UMP + ADP + H(+) [RHEA:16825]
  cytidine + ATP = CMP + ADP + H(+) [RHEA:24674]

Pathway: UMP biosynthesis via salvage pathway (pyrimidine metabolism) in Cytobacillus praedii.
